Oxidative phosphorylation - Pseudomonas oryziphila
KEGG pathway pory00190
Organism: Pseudomonas oryziphila (Prokaryotes > Bacteria > other Gammaproteobacteria > Pseudomonas)
Genes are placed on KEGG's reference pathway by orthology. The organism may not use every step.
Class: Metabolism > Energy metabolism

Reactions:
- Succinate + Quinone => Fumarate + Hydroquinone. Quinone + Succinate <=> Hydroquinone + Fumarate (R02164, EC 1.3.5.1). Catalysed by succinate dehydrogenase flavoprotein subunit: EJA05_19410; succinate dehydrogenase iron-sulfur subunit: EJA05_19405; succinate dehydrogenase cytochrome b subunit: sdhC (EJA05_19420); succinate dehydrogenase membrane anchor subunit: sdhD (EJA05_19415).
- Ubiquinone + NADH + H+ => Ubiquinol + NAD+. Ubiquinone + NADH + H+ + 4 H+ <=> Ubiquinol + NAD+ + 4 H+ (R11945, EC 7.1.1.2). Catalysed by NADH-quinone oxidoreductase subunit A: EJA05_18745; NADH-quinone oxidoreductase subunit B: EJA05_18750; NADH-quinone oxidoreductase subunit E: nuoE (EJA05_18760); NADH-quinone oxidoreductase subunit F: nuoF (EJA05_18765); NADH-quinone oxidoreductase subunit G: nuoG (EJA05_18770); NADH-quinone oxidoreductase subunit H: nuoH (EJA05_18775); NADH-quinone oxidoreductase subunit I: EJA05_18780; NADH-quinone oxidoreductase subunit J: EJA05_18785; NADH-quinone oxidoreductase subunit K: EJA05_18790; NADH-quinone oxidoreductase subunit L: EJA05_18795; NADH-quinone oxidoreductase subunit M: EJA05_18800; NADH-quinone oxidoreductase subunit N: nuoN (EJA05_18805); NADH-quinone oxidoreductase subunit C/D: EJA05_18755.

Other genes on the map:
- EJA05_18090: NAD(P)/FAD-dependent oxidoreductase [K03885; EC 1.6.5.9]
- EJA05_04275: NAD(P)/FAD-dependent oxidoreductase [K03885; EC 1.6.5.9]
- EJA05_15970: NAD(P)/FAD-dependent oxidoreductase [K03885; EC 1.6.5.9]
- petA (EJA05_04965): ubiquinol-cytochrome c reductase iron-sulfur subunit [K00411; EC 7.1.1.8]
- EJA05_04970: cytochrome bc complex cytochrome b subunit [K00412]
- EJA05_04975: cytochrome c1 [K00413]
- EJA05_23560: protoheme IX farnesyltransferase [K02257; EC 2.5.1.141]
- EJA05_00340: protoheme IX farnesyltransferase [K02257; EC 2.5.1.141]
- cyoD (EJA05_23565): cytochrome o ubiquinol oxidase subunit IV [K02300]
- EJA05_00315: cytochrome c oxidase subunit 3 [K02276; EC 7.1.1.9]
- ctaD (EJA05_00305): cytochrome c oxidase subunit I [K02274; EC 7.1.1.9]
- coxB (EJA05_00300): cytochrome c oxidase subunit II [K02275; EC 7.1.1.9]
- EJA05_00310: cytochrome c oxidase assembly protein [K02258]
- EJA05_00335: heme A synthase [K02259; EC 1.17.99.9]
- ccoN (EJA05_19610): cytochrome-c oxidase, cbb3-type subunit I [K00404; EC 7.1.1.9]
- ccoN (EJA05_19635): cytochrome-c oxidase, cbb3-type subunit I [K00404; EC 7.1.1.9]
- ccoO (EJA05_19615): cytochrome-c oxidase, cbb3-type subunit II [K00405]
- ccoO (EJA05_19640): cytochrome-c oxidase, cbb3-type subunit II [K00405]
- EJA05_19620: cbb3-type cytochrome c oxidase subunit 3 [K00407]
- EJA05_19645: cbb3-type cytochrome c oxidase subunit 3 [K00407]
- ccoP (EJA05_19625): cytochrome-c oxidase, cbb3-type subunit III [K00406]
- ccoP (EJA05_19650): cytochrome-c oxidase, cbb3-type subunit III [K00406]
- cyoC (EJA05_23570): cytochrome o ubiquinol oxidase subunit III [K02299]
- cyoB (EJA05_23575): cytochrome o ubiquinol oxidase subunit I [K02298; EC 7.1.1.3]
- cyoA (EJA05_23580): ubiquinol oxidase subunit II [K02297; EC 7.1.1.3]
- EJA05_17435: cytochrome ubiquinol oxidase subunit I [K00425; EC 7.1.1.7]
- EJA05_17510: cytochrome bd-I ubiquinol oxidase subunit CydA [K00425; EC 7.1.1.7]
- EJA05_24540: cytochrome ubiquinol oxidase subunit I [K00425; EC 7.1.1.7]
- cydB (EJA05_17405): cytochrome d ubiquinol oxidase subunit II [K00426; EC 7.1.1.7]
- cydB (EJA05_17440): cytochrome d ubiquinol oxidase subunit II [K00426; EC 7.1.1.7]
- cydB (EJA05_17515): cytochrome d ubiquinol oxidase subunit II [K00426; EC 7.1.1.7]
- cydB (EJA05_24535): cytochrome d ubiquinol oxidase subunit II [K00426; EC 7.1.1.7]
- cydX (EJA05_17520): cytochrome bd-I oxidase subunit CydX [K00424; EC 7.1.1.7]
- atpA (EJA05_28040): F0F1 ATP synthase subunit alpha [K02111; EC 7.1.2.2, 7.2.2.1]
- EJA05_28030: ATP synthase subunit beta [K02112; EC 7.1.2.2, 7.2.2.1]
- EJA05_28035: ATP synthase subunit gamma [K02115]
- EJA05_28045: F0F1 ATP synthase subunit delta [K02113]
- EJA05_28025: F0F1 ATP synthase subunit epsilon [K02114]
- EJA05_28060: F0F1 ATP synthase subunit A [K02108]
- EJA05_28050: F0F1 ATP synthase subunit B [K02109]
- EJA05_28055: ATP synthase subunit C [K02110]
- EJA05_03180: inorganic pyrophosphatase [K01507; EC 3.6.1.1]
- ppk1 (EJA05_00965): polyphosphate kinase 1 [K00937; EC 2.7.4.1]
- ppk2 (EJA05_01540): polyphosphate kinase 2 [K22468; EC 2.7.4.34]
- ppk2 (EJA05_13680): polyphosphate kinase 2 [K22468; EC 2.7.4.34]

Compounds on the reference map, across all species:
H2O; ATP; NAD+; NADH; Oxygen; ADP; Orthophosphate; Diphosphate; Succinate; H+; Fumarate; Triphosphate

Modules complete in this genome:
- Cytochrome c oxidase, cbb3-type (M00156)
- Cytochrome bd ubiquinol oxidase (M00153)
- NADH:quinone oxidoreductase, prokaryotes (M00144)
- Succinate dehydrogenase, prokaryotes (M00149)
- Cytochrome bc1 complex respiratory unit (M00151)
- Cytochrome c oxidase, prokaryotes (M00155)
- Cytochrome o ubiquinol oxidase (M00417)
- F-type ATPase, prokaryotes and chloroplasts (M00157)
